L-arginine degradation via ADI pathway in Mangrovibacter plantisponsor

Class: Amino-acid degradation. Proteins placed by automatic annotation (unreviewed entries).

Sub-pathway: carbamoyl phosphate from L-arginine
Step 1 of 2: arginine deiminase (EC 3.5.3.6). Genes: arcA (DES37_1232, A0A317PM56)
  L-arginine + H2O = L-citrulline + NH4(+) [RHEA:19597]
